(R,R)-butane-2,3-diol biosynthesis in Baudoinia panamericana UAMH 10762

Class: Polyol metabolism. Proteins placed by automatic annotation (unreviewed entries).

Sub-pathway: (R,R)-butane-2,3-diol from pyruvate
Step 2 of 3: acetolactate decarboxylase (EC 4.1.1.5). Genes: BAUCODRAFT_229756 (M2LGH5), BAUCODRAFT_119935 (M2MPF4)
  (2S)-2-acetolactate + H(+) = (R)-acetoin + CO2 [RHEA:21580]
